Asparagine biosynthesis in Haloterrigena turkmenica DSM 5511

Genome GCF_000025325.1 (Euryarchaeota); 1 of 2 orthologous groups present.

- AsnB, Asparagine synthetase B (glutamine-hydrolyzing) (COG0367; EC 6.3.5.4): HTUR_RS01240 (WP_012941481.1, 622 aa), HTUR_RS05610 (WP_012942332.1, 563 aa), HTUR_RS08615 (WP_012942931.1, 387 aa), HTUR_RS22385 (WP_012945633.1, 640 aa)
Not found in this genome: AsnA (COG2502)
